Alpha-ribazole biosynthesis in Rugamonas aquatica

Class: Nucleoside biosynthesis. Proteins placed by automatic annotation (unreviewed entries).

Sub-pathway: alpha-ribazole from 5,6-dimethylbenzimidazole
Step 1 of 2: nicotinate-nucleotide--dimethylbenzimidazole phosphoribosyltransferase (EC 2.4.2.21). Genes: cobT (GEV02_32070, A0A6A7NC56)
  5,6-dimethylbenzimidazole + nicotinate beta-D-ribonucleotide = alpha-ribazole 5'-phosphate + nicotinate + H(+) [RHEA:11196]
